Leucopelargonidin and leucocyanidin biosynthesis

Organism: Digitaria exilis
Source: Plant Reactome R-DEX-1119415

Inferred computationally, by protein orthology, from the curated rice pathway; names of forms and residue numbers follow that pathway's proteins.

Part of: Secondary metabolism

Steps (the source gives no order):

Reaction 1: dihydrokaempferol + NADPH + H+ + O2 -> dihydroquercetin + NADP+ + H2O
dihydrokaempferol + NADPH + H+ + O2 → dihydroquercetin + NADP+ + H2O
Compartment: cytosol
Enzyme or catalyst: flavonoid-3-hydroxylase, flavonoid 3'-monooxygenase activity (EC 1.14.14.82)
Where:
  dihydroquercetin = (+)-taxifolin
  flavonoid-3-hydroxylase = any of Homologues of flavonoid-3-hydroxylase (LOC_OS10G16974.1), Dexi9B01G0021960
  Homologues of flavonoid-3-hydroxylase (LOC_OS10G16974.1) = any of Dexi8A01G0017780, Dexi8B01G0016080

Reaction 2: eriodictyol+O2+alpha-ketoglutarate->dihydroquercetin+CO2+succinate
eriodictyol + O2 + 2OG → dihydroquercetin + CO2 + SUCCA
Compartment: cytosol
Enzyme or catalyst: Homologues of Flavanone-3-hydroxylase, putative (LOC_Os04g56700.1), flavanone 3-dioxygenase activity (EC 1.14.11.9)
Where:
  2OG = 2-oxoglutarate(2-)
  SUCCA = succinate(2-)
  Homologues of Flavanone-3-hydroxylase, putative (LOC_Os04g56700.1) = any of Dexi7B01G0022570, DexiUA01G0018280

Members (5): Dexi7B01G0022570, Dexi8A01G0017780, Dexi8B01G0016080, Dexi9B01G0021960, DexiUA01G0018280